Phytohormone action > signalling peptides > NCRP (non-cysteine-rich-peptide) category > PNP-peptide activity
Sequoiadendron giganteum, MapMan bin assignment (PLAZA 5.0)

Identifier: 11.10.1.12
Parent bin: Phytohormone action > signalling peptides > NCRP (non-cysteine-rich-peptide) category
Child terms with annotated genes: Phytohormone action > signalling peptides > NCRP (non-cysteine-rich-peptide) category > PNP-peptide activity > PNP precursor polypeptide (10); Phytohormone action > signalling peptides > NCRP (non-cysteine-rich-peptide) category > PNP-peptide activity > PNP peptide receptor (PNP-R) (3)

Phytohormone action > signalling peptides > NCRP (non-cysteine-rich-peptide) category > PNP-peptide activity > PNP precursor polypeptide (10):
SEGI_01854, SEGI_02169, SEGI_07106, SEGI_10066, SEGI_17835, SEGI_26291, SEGI_28895, SEGI_36688, SEGI_37472, SEGI_40240

Phytohormone action > signalling peptides > NCRP (non-cysteine-rich-peptide) category > PNP-peptide activity > PNP peptide receptor (PNP-R) (3):
SEGI_10847, SEGI_22452, SEGI_22882
